Organism: Anseongella ginsenosidimutans Gsoil 524, genome GCF_008033235.1 (Bacteroidota); 12 of 16 orthologous groups of one pathway present.

- GltA, Citrate synthase (COG0372; EC 2.3.3.16): FRZ59_RS14050 (WP_132128459.1, 427 aa)
  oxaloacetate + acetyl-CoA + H2O = citrate + CoA + H(+)
- AcnA, Aconitase A (COG1048; EC 4.2.1.3): FRZ59_RS09965 (WP_132129563.1, 753 aa), FRZ59_RS16415 (WP_132129790.1, 664 aa)
  citrate = D-threo-isocitrate
- Icd, Isocitrate dehydrogenase (COG0538; EC 1.1.1.42): FRZ59_RS17420 (WP_132129718.1, 410 aa)
  D-threo-isocitrate + NADP(+) = 2-oxoglutarate + CO2 + NADPH
- LeuB, Isocitrate dehydrogenase (COG0473; EC 1.1.1.42): FRZ59_RS11585 (WP_132129100.1, 357 aa)
  D-threo-isocitrate + NADP(+) = 2-oxoglutarate + CO2 + NADPH
- SucA, 2-oxoglutarate dehydrogenase complex, dehydrogenase (E1) component (COG0567; EC 1.2.4.2): FRZ59_RS07930 (WP_132129387.1, 938 aa)
  N(6)-[(R)-lipoyl]-L-lysyl-[protein] + 2-oxoglutarate + H(+) = N(6)-[(R)-S(8)-succinyldihydrolipoyl]-L-lysyl-[protein] + CO2
- SucD, Succinyl-CoA synthetase, alpha subunit (COG0074; EC 6.2.1.5): FRZ59_RS17515 (WP_132129735.1, 293 aa)
  succinate + ATP + CoA = succinyl-CoA + ADP + phosphate
- SucC, Succinyl-CoA synthetase, beta subunit (COG0045; EC 6.2.1.5): FRZ59_RS13305 (WP_132128931.1, 397 aa)
  succinate + ATP + CoA = succinyl-CoA + ADP + phosphate
- SdhA, Succinate dehydrogenase, flavoprotein subunit (COG1053; EC 1.3.5.1): FRZ59_RS03545 (WP_132127953.1, 658 aa)
  a quinone + succinate = fumarate + a quinol
- SdhB/FrdB, Succinate dehydrogenase, Fe-S protein subunit (COG0479; EC 1.3.5.1): FRZ59_RS03540 (WP_132127952.1, 253 aa)
  a quinone + succinate = fumarate + a quinol
- FumC, Fumarase hydratase, class II (COG0114; EC 4.2.1.2): FRZ59_RS05135 (WP_132128238.1, 465 aa)
  (S)-malate = fumarate + H2O
- Mdh, Malate dehydrogenase (COG0039; EC 1.1.1.37): FRZ59_RS08385 (WP_132129465.1, 310 aa)
  (S)-malate + NAD(+) = oxaloacetate + NADH + H(+)
- AllD, Malate dehydrogenase (COG2055; EC 1.1.1.37): FRZ59_RS17665 (WP_132129764.1, 360 aa)
  (S)-malate + NAD(+) = oxaloacetate + NADH + H(+)
Not found in this genome: AcnB (COG1049), IcdM (COG2838), TtdA (COG1951), FumA (COG1838)

Pathway or system: TCA cycle.
